DUMP biosynthesis in Nocardioides thalensis

Class: Pyrimidine metabolism. Proteins placed by automatic annotation (unreviewed entries).

Sub-pathway: dUMP from dCTP
Step 1 of 1: dCTP deaminase (dUMP-forming) (EC 3.5.4.30). Genes: dcd (HNR19_003796, A0A853C9H6)
  dCTP + 2 H2O = dUMP + NH4(+) + diphosphate [RHEA:19205]

Sub-pathway: dUMP from dCTP (dUTP route)
Step 2 of 2: dUTP diphosphatase (EC 3.6.1.23). Genes: dut (HNR19_001771, A0A853C446)
  dUTP + H2O = dUMP + diphosphate + H(+) [RHEA:10248]
